Methane metabolism - Ehrlichia ruminantium Welgevonden (France)
KEGG pathway erw00680
Organism: Ehrlichia ruminantium Welgevonden (France) (Prokaryotes > Bacteria > Alphaproteobacteria > Ehrlichia)
Projected from a reference pathway through KEGG orthologs, so not all of it need apply to this organism.
Class: Metabolism > Energy metabolism

Methane is metabolized principally by methanotrophs and methanogens in the global carbon cycle. Methanotrophs consume methane as the only source of carbon, while methanogens produce methane as a metabolic byproduct. Methylotrophs, which are microorganisms that can obtain energy for growth by oxidizing one-carbon compounds, such as methanol and methane, are situated between methanotrophs and methanogens. Methanogens can obtain energy for growth by converting a limited number of substrates to methane under anaerobic conditions. Three types of methanogenic pathways are known: CO2 to methane, methanol to methane, and acetate to methane. Methanogens use 2-mercaptoethanesulfonate (CoM; coenzyme M) as the terminal methyl carrier in methanogenesis and have four enzymes for CoM biosynthesis. Coenzyme B-Coenzyme M heterodisulfide reductase (Hdr), requiring for the final reaction steps of methanogenic pathway, is divided into two types: cytoplasmic HdrABC in most methanogens and membrane-bound HdrED in Methanosarcina species. In methanotrophs and methyltrophs methane is oxidized to form formaldehyde, which is at the diverging point for further oxidation to CO2 for energy source and assimilation for biosynthesis. There are three pathways that convert formaldehyde to C2 or C3 compounds: serine pathway, ribulose monophosphate pathway, and xylulose monophosphate pathway. The first two pathways are found in prokaryotes and the third is found in yeast. As a special case of methylotrophs, various amines can be used as carbon sources in trimethylamine metabolism.

Reactions
- Glycine => L-Serine. 5,10-Methylenetetrahydrofolate + Glycine + H2O <=> Tetrahydrofolate + L-Serine (R00945, EC 2.1.2.1). Catalysed by glycine hydroxymethyltransferase: glyA (ERWE_CDS_07190).
- 2-Phospho-D-glycerate <=> Phosphoenolpyruvate. 2-Phospho-D-glycerate <=> Phosphoenolpyruvate + H2O (R00658, EC 4.2.1.11). Catalysed by enolase 1/2/3: eno (ERWE_CDS_05060).
- Oxaloacetate => (S)-Malate. (S)-Malate + NAD+ <=> Oxaloacetate + NADH + H+ (R00342, EC 1.1.1.37). Catalysed by malate dehydrogenase: mdh (ERWE_CDS_04240).
- (2R)-3-Sulfolactate => 3-Sulfopyruvate. (2R)-3-Sulfolactate + NAD+ <=> 3-Sulfopyruvate + NADH + H+ (R07136, EC 1.1.1.37). Catalysed by malate dehydrogenase: mdh.
- Glycerone phosphate <=> D-Fructose 1,6-bisphosphate. D-Fructose 1,6-bisphosphate <=> Glycerone phosphate + D-Glyceraldehyde 3-phosphate (R01068, EC 4.1.2.13). Catalysed by fructose-bisphosphate aldolase, class I: fbaB (ERWE_CDS_00590).
- D-Fructose 1,6-bisphosphate => D-Fructose 6-phosphate. D-Fructose 1,6-bisphosphate + H2O <=> D-Fructose 6-phosphate + Orthophosphate (R00762, EC 3.1.3.11). Catalysed by fructose-1,6-bisphosphatase II: ERWE_CDS_06780.
- L-Serine => 5,10-Methylenetetrahydromethanopterin. L-Serine + 5,6,7,8-Tetrahydromethanopterin <=> 5,10-Methylenetetrahydromethanopterin + Glycine + H2O (R09099, EC 2.1.2.1). Catalysed by glycine hydroxymethyltransferase: glyA.
- 2-Phospho-D-glycerate <=> 3-Phospho-D-glycerate (R01518, EC 5.4.2.12). Catalysed by 2,3-bisphosphoglycerate-independent phosphoglycerate mutase: gmpI (ERWE_CDS_05400).
